Ligases: forming carbon-sulfur bonds (EC 6.2) in the metabolic network seed_Seed192222_1 of Campylobacter jejuni subsp. jejuni serotype O:2 (strain ATCC 700819 / NCTC 11168)

- Succinate:CoA ligase (ADP-forming) (rxn00285): succinyl-CoA + ADP + phosphate <=> CoA + ATP + succinate [cytoplasm]. Genes: peg.495 and peg.496. EC 6.2.1.5
- Propionyladenylate:CoA propionyltransferase (rxn00675): CoA + propanoyl-AMP(1-) => propanoyl-CoA + AMP + H(+) [cytoplasm]. Genes: peg.1446. EC 6.2.1.1, 6.2.1.17
- ATP:propanoate adenylyltransferase (rxn00986): diphosphate + propanoyl-AMP(1-) => propanoate + ATP + H(+) [cytoplasm]. Genes: peg.1446. EC 6.2.1.1, 6.2.1.17
- Propanoate:CoA ligase (ADP-forming) (rxn00669): propanoate + CoA + ATP <=> propanoyl-CoA + ADP + phosphate [cytoplasm]. Genes: peg.1446. EC 6.2.1.13
- Acetate:CoA ligase (AMP-forming) (rxn00175): acetyl-CoA + diphosphate + AMP <=> CoA + ATP + acetate [cytoplasm]. Genes: peg.1446. EC 6.2.1.1
